Organism: Canis lupus familiaris
Source: Rat Genome Database Pathway Ontology annotations
Evidence codes: ISO sequence orthology

Genes annotated directly: ISO from SMPDB (21):
- OGDH (oxoglutarate dehydrogenase)
- DLST (dihydrolipoamide S-succinyltransferase)
- IDH3B (isocitrate dehydrogenase (NAD(+)) 3 non-catalytic subunit beta)
- MPC1 (mitochondrial pyruvate carrier 1)
- SDHC (succinate dehydrogenase complex subunit C)
- DLD (dihydrolipoamide dehydrogenase)
- PC (pyruvate carboxylase)
- SUCLG1 (succinate-CoA ligase GDP/ADP-forming subunit alpha)
- MDH2 (malate dehydrogenase 2)
- IDH3A (isocitrate dehydrogenase (NAD(+)) 3 catalytic subunit alpha)
- PDHA1
- ACO2 (aconitase 2)
- SDHB (succinate dehydrogenase complex iron sulfur subunit B)
- FH (fumarate hydratase)
- PDHB
- DLAT (dihydrolipoamide S-acetyltransferase)
- SUCLG2 (succinate-CoA ligase GDP-forming subunit beta)
- SDHD (succinate dehydrogenase complex subunit D)
- CS (citrate synthase)
- IDH3G (isocitrate dehydrogenase (NAD(+)) 3 non-catalytic subunit gamma)
- SDHA (succinate dehydrogenase complex flavoprotein subunit A)

Pathway: pyruvate dehydrogenase E2 deficiency pathway
Identifier: PW:0001754
Parent terms: is a pyruvate decarboxylase deficiency pathway
